Organism: Roseiflexus castenholzii DSM 13941. Proteins placed by automatic annotation (unreviewed entries).

Sub-pathway: L-lysine from L-alpha-aminoadipate (Thermus route)
Step 2 of 5: [amino-group carrier protein]-L-2-aminoadipate 6-kinase (EC 2.7.2.17). Genes: lysZ (Rcas_3466, A7NPM0)
  [amino-group carrier protein]-C-terminal-N-(1,4-dicarboxybutan-1-yl)-L-glutamine + ATP = [amino-group carrier protein]-C-terminal-N-(1-carboxy-5-phosphooxy-5-oxopentan-1-yl)-L-glutamine + ADP [RHEA:41944]
Step 3 of 5: [amino-group carrier protein]-6-phospho-L-2-aminoadipate reductase (EC 1.2.1.103). Genes: lysY (Rcas_3468, A7NPM2)
  [amino-group carrier protein]-C-terminal-N-(1-carboxy-5-oxopentan-1-yl)-L-glutamine + phosphate + NADP(+) = [amino-group carrier protein]-C-terminal-N-(1-carboxy-5-phosphooxy-5-oxopentan-1-yl)-L-glutamine + NADPH + H(+) [RHEA:41948]
Step 4 of 5: [amino group carrier protein]-gamma-(L-lysyl)-L-glutamate aminotransferase (EC 2.6.1.118). Genes: lysJ (Rcas_3460, A7NPL4)
  [amino-group carrier protein]-C-terminal-gamma-(L-lysyl)-L-glutamate + 2-oxoglutarate = [amino-group carrier protein]-C-terminal-N-(1-carboxy-5-oxopentan-1-yl)-L-glutamine + L-glutamate [RHEA:41952]
Step 5 of 5: [amino group carrier protein]-lysine hydrolase (EC 3.5.1.130). Genes: lysK (Rcas_3459, A7NPL3)
  [amino-group carrier protein]-C-terminal-gamma-(L-lysyl)-L-glutamate + H2O = [amino-group carrier protein]-C-terminal-L-glutamate + L-lysine [RHEA:48684]

Pathway: L-lysine biosynthesis via AAA pathway (amino-acid biosynthesis) in Roseiflexus castenholzii DSM 13941.
